# RNA polymerase - Mycolicibacterium aichiense
KEGG pathway maic03020
Organism: Mycolicibacterium aichiense (Prokaryotes > Bacteria > Actinomycetota > Mycolicibacterium)
Derived from the reference map by orthology, which does not show that the pathway is active here.
Class: Genetic Information Processing > Transcription

[Genes]
* rpoB (MAIC_46170): DNA-directed RNA polymerase subunit beta [K03043; EC 2.7.7.6]
* rpoC (MAIC_46160): DNA-directed RNA polymerase subunit beta' [K03046; EC 2.7.7.6]
* rpoA (MAIC_10700): DNA-directed RNA polymerase subunit alpha [K03040; EC 2.7.7.6]
* rpoZ (MAIC_23500): DNA-directed RNA polymerase subunit omega [K03060; EC 2.7.7.6]
